Pathway: D-Amino acid metabolism - Pseudohalocynthiibacter aestuariivivens
KEGG pathway paed00470
Organism: Pseudohalocynthiibacter aestuariivivens (Prokaryotes > Bacteria > Alphaproteobacteria > Pseudohalocynthiibacter)
The steps and any description are KEGG's general ones. This genome's genes are matched to them by orthology.
Class: Metabolism > Metabolism of other amino acids

## Hydroxyproline degradation, trans-4-hydroxy-L-proline => 2-oxoglutarate (module M00948, partly present)
1. Hydroxyproline <=> cis-4-Hydroxy-D-proline (R03296, EC 5.1.1.8). Catalysed by 4-hydroxyproline epimerase: G5B38_02485.
2. cis-4-Hydroxy-D-proline => 1-Pyrroline-4-hydroxy-2-carboxylate. Reaction R11428. No gene is listed for this step.
3. 1-Pyrroline-4-hydroxy-2-carboxylate => 2,5-Dioxopentanoate. 1-Pyrroline-4-hydroxy-2-carboxylate + H2O <=> 2,5-Dioxopentanoate + Ammonia (R02280, EC 3.5.4.22). Catalysed by 1-pyrroline-4-hydroxy-2-carboxylate deaminase: G5B38_02480.
4. 2,5-Dioxopentanoate => 2-Oxoglutarate. 2,5-Dioxopentanoate + NADP+ + H2O <=> 2-Oxoglutarate + NADPH + H+ (R00264, EC 1.2.1.26). Catalysed by 2,5-dioxopentanoate dehydrogenase: G5B38_02505.

## Further reactions
* D-Arginine => 5-Guanidino-2-oxopentanoate. D-Arginine + Acceptor + H2O <=> 5-Guanidino-2-oxopentanoate + Ammonia + Reduced acceptor (R11018, EC 1.4.99.6). Catalysed by D-arginine dehydrogenase: G5B38_17270.
* D-Ornithine <=> 5-Amino-2-oxopentanoic acid. D-Ornithine + 2-Oxo acid <=> 5-Amino-2-oxopentanoic acid + D-Amino acid (R02459, EC 2.6.1.21). Catalysed by D-alanine transaminase: G5B38_14225.
* D-Arginine <=> 5-Guanidino-2-oxopentanoate. D-Arginine + 2-Oxo acid <=> 5-Guanidino-2-oxopentanoate + D-Amino acid (R02924, EC 2.6.1.21). Catalysed by D-alanine transaminase: G5B38_14225.
* L-Alanine <=> D-Alanine (R00401, EC 5.1.1.1). Catalysed by alanine racemase: alr (G5B38_02795).
* D-Alanine <=> Pyruvate. D-Alanine + 2-Oxoglutarate <=> Pyruvate + D-Glutamate (R01148, EC 2.6.1.21). Catalysed by D-alanine transaminase: G5B38_14225.
* D-Alanine => D-Alanyl-D-alanine. ATP + 2 D-Alanine <=> ADP + Orthophosphate + D-Alanyl-D-alanine (R01150, EC 6.3.2.4). Catalysed by D-alanine-D-alanine ligase: G5B38_17830.
* D-Alanine <=> Pyruvate. D-Amino acid + Pyruvate <=> 2-Oxo acid + D-Alanine (R01344, EC 2.6.1.21). Catalysed by D-alanine transaminase: G5B38_14225.
* L-Aspartate <=> D-Aspartate (R00491, EC 5.1.1.13). Catalysed by aspartate racemase: G5B38_17055.
* D-Glutamine => D-Glutamate. D-Glutamine + H2O <=> D-Glutamate + Ammonia (R01579, EC 3.5.1.2). Catalysed by glutaminase: G5B38_18320; phosphoribosylformylglycinamidine synthase subunit PurQ / glutaminase: purQ (G5B38_03570).
* D-Glutamate => 5-Oxo-D-proline. D-Glutamate <=> 5-Oxo-D-proline + H2O (R01583, EC 4.2.1.48). Catalysed by D-glutamate cyclase: G5B38_21360.
* D-Glutamate => UDP-N-acetylmuramoyl-L-alanyl-D-glutamate. ATP + UDP-N-acetylmuramoyl-L-alanine + D-Glutamate <=> ADP + Orthophosphate + UDP-N-acetylmuramoyl-L-alanyl-D-glutamate (R02783, EC 6.3.2.9). Catalysed by UDP-N-acetylmuramoylalanine--D-glutamate ligase: G5B38_17960.
* D-Glutamate => N-Acetyl-D-glutamate. D-Glutamate + Acetyl-CoA <=> N-Acetyl-D-glutamate + CoA (R13096, EC 2.3.1.-). Catalysed by D-glutamate N-acetyltransferase: G5B38_14235.
* N-Acetyl-D-glutamate <=> N-Acetyl-L-glutamate (R13097, EC 5.1.1.25). Catalysed by L-Ala-D/L-Glu epimerase / N-acetyl-D-glutamate racemase: G5B38_14230.
* L-Glutamate <=> D-Glutamate (R00260, EC 5.1.1.3). Catalysed by glutamate racemase: G5B38_00705.
* D-Phenylalanine => Phenylpyruvate. D-Phenylalanine + H2O + Quinone <=> Phenylpyruvate + Ammonia + Hydroquinone (R01374, EC 1.4.5.1). Catalysed by D-amino-acid dehydrogenase: G5B38_16150.
* D-Phenylalanine <=> Phenylpyruvate. D-Phenylalanine + 2-Oxoglutarate <=> Phenylpyruvate + D-Glutamate (R01582, EC 2.6.1.21). Catalysed by D-alanine transaminase: G5B38_14225.
* L-Proline <=> D-Proline (R01255, EC 5.1.1.4). Catalysed by proline racemase: G5B38_08255.
* LL-2,6-Diaminoheptanedioate <=> meso-2,6-Diaminoheptanedioate (R02735, EC 5.1.1.7). Catalysed by diaminopimelate epimerase: G5B38_10015.
* meso-2,6-Diaminoheptanedioate => L-Lysine. meso-2,6-Diaminoheptanedioate <=> L-Lysine + CO2 (R00451, EC 4.1.1.20). Catalysed by diaminopimelate decarboxylase: lysA (G5B38_13285).
* D-Lysine => 6-Amino-2-oxohexanoate. D-Lysine + 2-Oxo acid <=> 6-Amino-2-oxohexanoate + D-Amino acid (R02851, EC 2.6.1.21). Catalysed by D-alanine transaminase: G5B38_14225.
